Organism: Symbiodinium necroappetens. Proteins placed by automatic annotation (unreviewed entries).

Other members. Genes: GATM (SNEC2469_LOCUS11483, A0A812R3S1), gatm (SNEC2469_LOCUS13822, A0A812SQL4)

Pathway: creatine biosynthesis (amine and polyamine biosynthesis) in Symbiodinium necroappetens.
